A KEGG organism pathway
Organism: Stutzerimonas stutzeri CCUG 29243 (Prokaryotes > Bacteria > other Gammaproteobacteria > Stutzerimonas)
The steps and any description are KEGG's general ones. This genome's genes are matched to them by orthology.

Reaction sequence 1
1. L-Aspartate => Iminoaspartate. L-Aspartate + Oxygen <=> Iminoaspartate + Hydrogen peroxide (R00481, EC 1.4.3.16). Catalysed by L-aspartate oxidase: A458_05745.
2. Iminoaspartate => Quinolinate. Quinolinate + 2 H2O + Orthophosphate <=> Iminoaspartate + Glycerone phosphate (R04292, EC 2.5.1.72). Catalysed by quinolinate synthase: A458_14650.
3. Quinolinate => Nicotinate D-ribonucleotide. Nicotinate D-ribonucleotide + Diphosphate + CO2 <=> Quinolinate + 5-Phospho-alpha-D-ribose 1-diphosphate (R03348, EC 2.4.2.19). Catalysed by nicotinate-nucleotide pyrophosphorylase (carboxylating): A458_03260.
4. Nicotinate D-ribonucleotide <=> Deamino-NAD+. ATP + Nicotinate D-ribonucleotide <=> Diphosphate + Deamino-NAD+ (R03005, EC 2.7.7.18). Catalysed by nicotinate-nucleotide adenylyltransferase: nadD (A458_02595).
5. Deamino-NAD+ => NAD+. ATP + Deamino-NAD+ + Ammonia <=> AMP + Diphosphate + NAD+ (R00189, EC 6.3.1.5). Catalysed by NAD+ synthase: nadE (A458_11680).

Further reactions
* Succinate semialdehyde => Succinate. Succinate semialdehyde + NAD+ + H2O <=> Succinate + NADH + H+ (R00713, EC 1.2.1.16). Catalysed by succinate-semialdehyde dehydrogenase / glutarate-semialdehyde dehydrogenase: A458_18285, A458_20865.
* Succinate semialdehyde => Succinate. Succinate semialdehyde + NADP+ + H2O <=> Succinate + NADPH + H+ (R00714, EC 1.2.1.16, 1.2.1.79). Catalysed by succinate-semialdehyde dehydrogenase / glutarate-semialdehyde dehydrogenase: A458_18285, A458_20865.
* Nicotinate D-ribonucleotide <=> Nicotinate. Nicotinate D-ribonucleotide + Diphosphate + ADP + Orthophosphate <=> Nicotinate + 5-Phospho-alpha-D-ribose 1-diphosphate + ATP + H2O + H+ (R01724, EC 6.3.4.21). Catalysed by nicotinate phosphoribosyltransferase: A458_05050.
* Nicotinate D-ribonucleotide => Nicotinate D-ribonucleoside. Nicotinate D-ribonucleotide + H2O <=> Nicotinate D-ribonucleoside + Orthophosphate (R03346, EC 3.1.3.5). Catalysed by 5'/3'-nucleotidase: surE (A458_08415).
* Deamino-NAD+ => Nicotinate D-ribonucleotide. Deamino-NAD+ + H2O <=> AMP + Nicotinate D-ribonucleotide (R03004, EC 3.6.1.22, 3.6.1.9). Catalysed by NAD+ diphosphatase: nudC (A458_09550); nucleoside triphosphate diphosphatase: mazG (A458_09000).
* NAD+ => Nicotinamide D-ribonucleotide. NAD+ + H2O <=> AMP + Nicotinamide D-ribonucleotide (R00103, EC 3.6.1.22, 3.6.1.9). Catalysed by NAD+ diphosphatase: nudC; nucleoside triphosphate diphosphatase: mazG.
* Nicotinamide D-ribonucleotide <=> NAD+. ATP + Nicotinamide D-ribonucleotide <=> Diphosphate + NAD+ (R00137, EC 2.7.7.18). Catalysed by nicotinate-nucleotide adenylyltransferase: nadD.
* NAD+ => NADP+. ATP + NAD+ <=> ADP + NADP+ (R00104, EC 2.7.1.23). Catalysed by NAD+ kinase: ppnK (A458_12850).
* NAD+ <=> NADP+. NADPH + NAD+ <=> NADP+ + NADH (R00112, EC 1.6.1.1). Catalysed by NAD(P) transhydrogenase: A458_13990.
* NAD+ => Nicotinamide. NAD+ + Histone N6-acetyl-L-lysine + H2O <=> Nicotinamide + Histone-L-lysine + O-Acetyl-ADP-ribose + H+ (R10633, EC 2.3.1.286). Catalysed by NAD-dependent protein deacetylase/lipoamidase: A458_07140, A458_11035.
* NAD+ => Nicotinamide. NAD+ + Protein N6-acetyl-L-lysine + H2O <=> Nicotinamide + Protein lysine + O-Acetyl-ADP-ribose + H+ (R10634, EC 2.3.1.286). Catalysed by NAD-dependent protein deacetylase/lipoamidase: A458_07140, A458_11035.
* NAD+ <=> NADP+. NADPH + NAD+ + H+ <=> NADP+ + NADH + H+ (R13176, EC 7.1.1.1). Catalysed by proton-translocating NAD(P)+ transhydrogenase subunit alpha: A458_20680, A458_20685; proton-translocating NAD(P)+ transhydrogenase subunit beta: A458_20690.
* Nicotinamide D-ribonucleotide => Nicotinate D-ribonucleotide. Nicotinamide D-ribonucleotide + H2O <=> Nicotinate D-ribonucleotide + Ammonia (R02322, EC 3.5.1.42). Catalysed by nicotinamide-nucleotide amidase: A458_08105, A458_10070.
* Nicotinamide D-ribonucleotide => Nicotinamide-beta-riboside. Nicotinamide D-ribonucleotide + H2O <=> Nicotinamide-beta-riboside + Orthophosphate (R02323, EC 3.1.3.5). Catalysed by 5'/3'-nucleotidase: surE.

This pathway is Nicotinate and nicotinamide metabolism - Stutzerimonas stutzeri CCUG 29243.
KEGG pathway psc00760
Class: Metabolism > Metabolism of cofactors and vitamins

Modules complete in this genome
* NAD biosynthesis, aspartate => quinolinate => NAD (M00115)
